One subsystem of EMBL GEMs Actinoalloteichus cyanogriseus NRRL B 2194, a genome-scale metabolic model of Actinoalloteichus cyanogriseus NRRL B 2194: 3 reactions and 6 genes.
The model file names no subsystems; reactions are grouped by the subsystem or pathway that their identifiers have in BiGG, VMH, KEGG or MetaCyc, so a group may be only a fragment of its pathway.

- Crotonoyl-CoA + H+ + NADH → Butanoyl-CoA + NAD+ in the cytosol. Acyl-CoA dehydrogenase (butanoyl-CoA) (EC 1.3.99.2), encoded by WP_026419101.1 or WP_026419597.1 or WP_026420390.1.
- H+ + Trans-Hex-2-enoyl-CoA + NADH → Hexanoyl-CoA (n-C6:0CoA) + NAD+ in the cytosol. Acyl-CoA dehydrogenase (hexanoyl-CoA) (EC 1.3.1.44), encoded by WP_026419597.1 or WP_026420390.1.
- ATP + CoA + Tetradecanoate (n-C14:0) → AMP + Diphosphate + Tetradecanoyl-CoA (n-C14:0CoA) in the cytosol. Fatty acid  CoA ligase  tetradecanoate, encoded by WP_026418420.1 or WP_026420556.1 or WP_030106860.1.

Genes: WP_026419101.1, WP_026419597.1, WP_026420390.1, WP_026418420.1, WP_026420556.1, WP_030106860.1

Subsystem: Fatty Acid Degradation